MapMan bin: External stimuli response
Species: Eucalyptus grandis
Database: MapMan bin assignment (PLAZA 5.0)
Identifier: 26
Child terms with annotated genes: External stimuli response > light (51); External stimuli response > symbiont (51); External stimuli response > virus (19); External stimuli response > multi-stress (1); External stimuli response > carbon dioxide (6); External stimuli response > gravity (14); External stimuli response > temperature (31); External stimuli response > drought (2); External stimuli response > salinity (19); External stimuli response > toxic compounds (35); External stimuli response > damage (4); External stimuli response > pathogen (396)

External stimuli response > light (51):
- Eucgr.B00480
- Eucgr.E02817
- LOC104414222 (root phototropism protein 2)
- LOC104414242 (transcription factor bHLH62)
- LOC104415997 (ultraviolet-B receptor UVR8)
- LOC104418764 (transcription factor bHLH79)
- LOC104418845 (transcription factor bHLH63)
- LOC104419062 (phototropin-2)
- LOC104421695 (transcription factor BEE 1)
- LOC104422540 (phototropin-1)
- LOC104424712 (E3 ubiquitin-protein ligase COP1)
- LOC104425646 (protein BIC2)
- LOC104425693 (transcription factor bHLH62)
- LOC104425794 (transcription factor BEE 3)
- LOC104426324 (transcription factor bHLH79)
- LOC104426456 (protein FAR-RED-ELONGATED HYPOCOTYL 1-LIKE)
- LOC104426540 (phytochrome A)
- LOC104426850 (phytochrome C)
- LOC104426866 (transcription factor PIF1)
- LOC104426965 (WD repeat-containing protein RUP2)
- LOC104431553 (transcription factor PIF3)
- LOC104432591 (transcription factor HY5-like)
- LOC104432672 (protein GRAVITROPIC IN THE LIGHT 1)
- LOC104433344 (transcription factor bHLH49)
- LOC104433535 (root phototropism protein 2)
- LOC104433585 (transcription factor BHLH094)
- LOC104433653 (protein FAR-RED ELONGATED HYPOCOTYL 3)
- LOC104433977 (protein BIC2)
- LOC104435947 (adagio protein 1)
- LOC104436689 (protein FAR-RED ELONGATED HYPOCOTYL 1)
- LOC104437684 (transcription factor HY5)
- LOC104438372 (cryptochrome DASH, chloroplastic/mitochondrial)
- LOC104438381 (F-box protein AFR)
- LOC104438439 (protein FAR-RED IMPAIRED RESPONSE 1)
- LOC104440827 (phytochrome E)
- LOC104441680 (protein SPA1-RELATED 2)
- LOC104442415 (transcription factor PIF4)
- LOC104443382 (protein SUPPRESSOR OF PHYA-105 1)
- LOC104445453 (transcription factor bHLH48)
- LOC104447801 (transcription factor bHLH74)
- LOC104447950 (cryptochrome-1)
- LOC104449235 (transcription factor bHLH74)
- LOC104449580 (protein GIGANTEA)
- LOC104452358 (phytochrome B)
- LOC104453338 (transcription factor bHLH63)
- LOC104453655 (adagio protein 3)
- LOC104453955 (protein PHYTOCHROME KINASE SUBSTRATE 1)
- LOC104453985 (protein TWIN LOV 1)
- LOC104456099 (cryptochrome-1)
- LOC104456504 (transcription factor bHLH62)
- LOC104456759 (phytochrome A-associated F-box protein)

External stimuli response > symbiont (51):
- Eucgr.A02127
- Eucgr.B00352
- Eucgr.F01665
- Eucgr.F02660
- Eucgr.H01009
- Eucgr.H01010
- Eucgr.H01926
- Eucgr.H03356
- Eucgr.J01042
- Eucgr.K02865
- Eucgr.L03490
- LOC104414597 (serine/threonine receptor-like kinase NFP)
- LOC104415248 (low affinity inorganic phosphate transporter 4)
- LOC104416003 (protein NLP8)
- LOC104416937 (ABC transporter G family member STR2)
- LOC104417543 (DELLA protein RGL1)
- LOC104417762 (GRAS family protein RAD1)
- LOC104418364 (nodulation receptor kinase)
- LOC104419030 (protein NLP2)
- LOC104419410 (ethylene-responsive transcription factor ERN2)
- LOC104419780 (lysM domain receptor-like kinase 4)
- LOC104419781 (serine/threonine receptor-like kinase NFP)
- LOC104419996 (ion channel DMI1)
- LOC104420612 (GRAS family protein RAM1)
- LOC104420671 (ethylene-responsive transcription factor WRI1)
- LOC104421217 (ethylene-responsive transcription factor CRF4)
- LOC104422551 (AP2-like ethylene-responsive transcription factor At1g79700)
- LOC104422984 (protein NODULATION SIGNALING PATHWAY 1)
- LOC104423889 (probable inactive receptor kinase At2g26730)
- LOC104433589 (glycerol-3-phosphate acyltransferase RAM2)
- LOC104433773 (ethylene-responsive transcription factor ERN1)
- LOC104435646 (AP2-like ethylene-responsive transcription factor At1g16060)
- LOC104439160 (putative E3 ubiquitin-protein ligase LIN-1)
- LOC104442346 (protein CYCLOPS)
- LOC104442998 (ethylene-responsive transcription factor ERN1)
- LOC104444084 (protein NLP7)
- LOC104448932 (protein NLP4)
- LOC104450367 (protein LYK5)
- LOC104451029 (GRAS family protein RAD1)
- LOC104451299 (inactive leucine-rich repeat receptor-like serine/threonine-protein kinase At5g24100)
- LOC104452150 (protein LYK5)
- LOC104452156 (DELLA protein GAI1)
- LOC104452166 (DELLA protein RGL1)
- LOC104452185 (protein NODULATION SIGNALING PATHWAY 2)
- LOC104453473 (protein NLP2)
- LOC104454049 (calcium and calcium/calmodulin-dependent serine/threonine-protein kinase)
- LOC104455666 (palmitoyl-acyl carrier protein thioesterase, chloroplastic)
- LOC104456140 (putative ion channel POLLUX-like 2)
- LOC104456193 (ion channel CASTOR)
- LOC104456351 (ABC transporter G family member STR)
- LOC104457218 (lysM domain receptor-like kinase 4)

External stimuli response > virus (19):
LOC104418438, LOC104422167, LOC104422168, LOC104425232, LOC104433238, LOC104434262, LOC104441391, LOC104441986, LOC104443573, LOC104443575, LOC104444382, LOC104445723, LOC104449030, LOC104449729, LOC104451057, LOC104453665, LOC104453989, LOC104454137, LOC104456079

External stimuli response > multi-stress (1):
LOC104434739

External stimuli response > carbon dioxide (6):
Eucgr.C01141, LOC104418545, LOC104418766, LOC104419276, LOC104441447, LOC104441844

External stimuli response > gravity (14):
Eucgr.B03523, Eucgr.C00791, LOC104417743, LOC104418393, LOC104418440, LOC104419127, LOC104422973, LOC104425152, LOC104433265, LOC104433565, LOC104448054, LOC104449205, LOC104449612, LOC104453779

External stimuli response > temperature (31):
- LOC104448526 (cold-responsive protein kinase 1)
- LOC104449152 (dehydration-responsive element-binding protein 1B-like)
- LOC104440827 (phytochrome E)
- LOC104420441 (chaperone protein ClpB1)
- LOC104443525 (heat shock factor protein HSF8)
- LOC104449126 (dehydration-responsive element-binding protein 1D)
- LOC104449118 (dehydration-responsive element-binding protein 1B)
- LOC104452358 (phytochrome B)
- LOC104450025 (cold-responsive protein kinase 1)
- LOC104449175 (dehydration-responsive element-binding protein 1B)
- LOC104440757 (protein PLASTID TRANSCRIPTIONALLY ACTIVE 12, chloroplastic)
- LOC104423634 (cyclic nucleotide-gated ion channel 2)
- Eucgr.E02123
- LOC104449110 (dehydration-responsive element-binding protein 1D)
- LOC104420573 (glycine-rich protein 2)
- LOC104419397 (cyclic nucleotide-gated ion channel 2)
- LOC104419390 (chaperone protein ClpB3, chloroplastic)
- LOC104449170 (dehydration-responsive element-binding protein 1D-like)
- LOC104424261 (GPCR-type G protein 1)
- LOC104449076 (dehydration-responsive element-binding protein 1B)
- LOC104426006 (chaperone protein ClpB1)
- LOC104449181 (dehydration-responsive element-binding protein 1B)
- LOC104437604 (chaperone protein ClpB3, mitochondrial)
- Eucgr.H03725
- LOC104449143 (dehydration-responsive element-binding protein 1D)
- LOC104450085 (cold-responsive protein kinase 1)
- LOC104453531 (transcription factor ICE1)
- LOC104449198 (dehydration-responsive element-binding protein 1B)
- LOC104428848 (cold shock protein 1)
- LOC104449135 (dehydration-responsive element-binding protein 1B)
- Eucgr.F03759

External stimuli response > drought (2):
- LOC104426090 (calcium sensing receptor, chloroplastic)
- LOC104442376 (protein arginine N-methyltransferase 1.5)

External stimuli response > salinity (19):
LOC104449960, LOC104422156, LOC104436794, LOC104437728, LOC120285856, LOC104425201, LOC104432738, LOC104449691, Eucgr.C03043, LOC104424509, LOC104438490, LOC104436294, LOC104453621, LOC104448049, LOC120285855, LOC104441667, LOC104453691, LOC104432996, LOC104438545

External stimuli response > toxic compounds (35):
- Eucgr.A01199
- Eucgr.A01203
- Eucgr.A01658
- Eucgr.D00223
- Eucgr.D00226
- Eucgr.D00230
- Eucgr.D00233
- Eucgr.F01127
- Eucgr.G00244
- Eucgr.G01861
- Eucgr.H00438
- Eucgr.L01615
- Eucgr.L01652
- Eucgr.L01653
- LOC104416196 (glutathione gamma-glutamylcysteinyltransferase 2)
- LOC104419042 (metallothionein-like protein 4B)
- LOC104419604 (thiosulfate sulfurtransferase 16, chloroplastic)
- LOC104421831 (glutathione S-transferase L3)
- LOC104422496 (metallothionein-like protein type 2)
- LOC104426470 (uncharacterized LOC104426470)
- LOC104426520 (glutathione S-transferase L3)
- LOC104426521 (glutathione S-transferase L3)
- LOC104428844 (thiosulfate sulfurtransferase 18)
- LOC104435964 (glutathione S-transferase L3)
- LOC104435983 (glutathione S-transferase L3)
- LOC104436010 (glutathione S-transferase L3)
- LOC104436032 (glutathione S-transferase L3)
- LOC104436533 (metallothionein-like protein type 2)
- LOC104440730 (ABC transporter C family member 12)
- LOC104440737 (ABC transporter C family member 12)
- LOC104444169 (protein HIGH ARSENIC CONTENT 1, mitochondrial)
- LOC104444879 (ABC transporter C family member 2)
- LOC104450291 (thiosulfate sulfurtransferase 16, chloroplastic)
- LOC104456285 (glutathione gamma-glutamylcysteinyltransferase 1)
- LOC104456288 (glutathione gamma-glutamylcysteinyltransferase 1)

External stimuli response > damage (4):
- LOC104450670 (receptor-like protein kinase)
- LOC104418203 (uncharacterized LOC104418203)
- Eucgr.F02640
- LOC104450674 (receptor-like protein kinase)

External stimuli response > pathogen (396):
Eucgr.L01910, Eucgr.D01599, LOC104446464, Eucgr.H01726, Eucgr.L00809, LOC104444766, LOC104446453, LOC104457291, LOC104419294, Eucgr.E03075, LOC104447001, LOC104454298, Eucgr.J01323, Eucgr.C01430, Eucgr.E01998, LOC104444961, LOC104445391, Eucgr.F01287, LOC104416700, LOC104439807, LOC108956719, LOC104449354, LOC104418333, LOC104437130, LOC104426311,
Eucgr.H02180, LOC104444629, Eucgr.L02022, Eucgr.L01050, LOC104433582, LOC104432731, LOC104444951, LOC104445161, Eucgr.H01817, Eucgr.H02067, LOC104438917, LOC104451546, LOC104419298, Eucgr.G03218, Eucgr.H01834, Eucgr.B01839, Eucgr.H03529, Eucgr.B02581, Eucgr.E02564, Eucgr.H02176, Eucgr.H00360, Eucgr.E02595, Eucgr.L01909, Eucgr.H03750, LOC104416832,
Eucgr.L01911, LOC104428498, LOC104417606, Eucgr.H02092, Eucgr.E03289, LOC104437572, LOC104451540, Eucgr.H01829, LOC104416348, Eucgr.H03741, LOC104445160, Eucgr.I01843, LOC104448564, LOC108954529, Eucgr.A02432, LOC104417494, Eucgr.D02660, Eucgr.H02581, LOC104438100, LOC104418610, LOC104434125, LOC104424471, Eucgr.H02164, Eucgr.E02536, Eucgr.I02558,
Eucgr.H03699, Eucgr.C02624, Eucgr.C03327, Eucgr.L03036, Eucgr.E01861, LOC104435173, LOC104447313, LOC104421779, LOC104444073, Eucgr.E02183, LOC104435126, LOC104420657, LOC104432730, LOC104420613, LOC104420193, LOC104425510, LOC104438104, Eucgr.H03809, LOC104445320, LOC104442800, Eucgr.E03292, Eucgr.C02228, LOC104426307, LOC104425076, Eucgr.E02239,
Eucgr.L00391, LOC104450799, Eucgr.E03471, LOC104421771, Eucgr.I00981, LOC104430862, LOC104441110, LOC104444727, Eucgr.E03280, Eucgr.C03470, Eucgr.L01934, Eucgr.E02219, Eucgr.E02532, LOC104421591, LOC104447360, LOC104438386, Eucgr.J00354, Eucgr.L03388, LOC104421828, LOC104453810, Eucgr.E02576, Eucgr.H01736, Eucgr.E03291, LOC104426306, Eucgr.E02138,
LOC104433581, Eucgr.F04311, LOC104416683, Eucgr.I00029, Eucgr.L01935, Eucgr.I00026, Eucgr.L01409, LOC104419017, Eucgr.H01824, Eucgr.E01683, LOC104445165, Eucgr.B02619, Eucgr.E03092, LOC104444713, Eucgr.E02625, LOC104415089, LOC104451568, LOC104457208, Eucgr.E02971, LOC104416731, LOC104439696, LOC104419829, Eucgr.D02396, LOC120291831, LOC104444565,
LOC104430420, LOC104452820, LOC104446707, Eucgr.H02098, Eucgr.E02543, LOC104416694, LOC104419965, Eucgr.D00063, LOC104416532, Eucgr.E02604, Eucgr.H03761, Eucgr.A02426, LOC104446843, LOC104414062, Eucgr.E02293, LOC104416805, Eucgr.H03503, Eucgr.E03487, Eucgr.L02779, LOC104414504, Eucgr.H01705, Eucgr.E02141, Eucgr.E02228, Eucgr.E02965, LOC104416809,
LOC104416822, LOC104426344, LOC104438003, Eucgr.I00084, Eucgr.F00981, Eucgr.H01711, LOC104446680, Eucgr.L00616, Eucgr.H05052, LOC104440808, LOC108956299, LOC120288271, LOC104415649, Eucgr.H01800, LOC104441450, LOC104445381, Eucgr.A00448, Eucgr.H01444, Eucgr.E02176, Eucgr.J01295, Eucgr.E02206, Eucgr.B01756, LOC108959853, LOC104429246, LOC104446652,
LOC104448347, Eucgr.L02421, LOC104436578, Eucgr.J00352, Eucgr.J01337, LOC104435977, Eucgr.E02177, Eucgr.A02430, Eucgr.H01796, LOC104446473, LOC104445366, Eucgr.H03735, LOC104416678, LOC104436466, Eucgr.E02243, LOC104429465, Eucgr.E02103, LOC104437155, Eucgr.H01813, Eucgr.E02203, LOC108959579, LOC104433709, Eucgr.E03553, LOC104426309, Eucgr.L03738,
Eucgr.H03815, Eucgr.E01956, Eucgr.E02975, Eucgr.L02207, LOC104416829, Eucgr.E01866, LOC104441444, Eucgr.C00467, Eucgr.E04002, Eucgr.H01728, Eucgr.C00311, LOC104450593, Eucgr.H02138, LOC104448911, LOC104438419, Eucgr.F03897, LOC104414969, Eucgr.C01830, LOC104446445, LOC104438994, LOC104425716, Eucgr.C00038, Eucgr.C00025, LOC104416701, LOC104416831,
Eucgr.L02872, LOC104449494, LOC104438854, Eucgr.C02108, Eucgr.H02058, Eucgr.E03285, LOC104438387, LOC104425509, LOC104438079, Eucgr.D02412, LOC104445274, LOC104445104, Eucgr.E03288, LOC104444112, Eucgr.E02148, LOC104457321, Eucgr.E03166, LOC104423623, Eucgr.H01449, Eucgr.H02169, LOC104456963, LOC104444918, Eucgr.J01324, LOC104446699, LOC104457281,
LOC104416853, Eucgr.C02232, Eucgr.H02074, Eucgr.H03745, Eucgr.E02587, Eucgr.E03489, LOC104416834, LOC104451567, LOC104420883, LOC104446653, Eucgr.H03826, LOC104435150, Eucgr.E03077, LOC104417367, LOC104444948, LOC104446860, LOC104438698, LOC104454529, LOC104457283, LOC104435165, Eucgr.H02173, LOC104417461, LOC104439298, LOC104433083, LOC108956895,
LOC104420455, LOC104416539, LOC104446676, LOC104423624, LOC104416776, Eucgr.C02634, LOC104453272, LOC104447198, LOC104426982, LOC108959541, Eucgr.L02708, Eucgr.E02301, LOC104437994, LOC104436857, Eucgr.E03097, LOC104419928, LOC104439802, Eucgr.H01707, Eucgr.L03719, LOC104456528, LOC108958026, Eucgr.H01841, LOC104447329, Eucgr.E03094, Eucgr.E02169,
Eucgr.E02191, LOC104434413, Eucgr.L01349, Eucgr.L03438, Eucgr.E01994, LOC104444955, Eucgr.H02187, Eucgr.E02612, LOC104426305, LOC104416855, Eucgr.H01748, LOC104446722, LOC104436409, LOC104419304, LOC104426523, LOC104456846, Eucgr.H02184, LOC104438385, LOC104419299, LOC104426295, Eucgr.B01678, Eucgr.E03277, Eucgr.H01742, Eucgr.C01356, LOC104445199,
LOC104438991, Eucgr.C00296, LOC104431867, LOC108954411, LOC104445695, Eucgr.L03709, LOC104438356, LOC104416797, LOC104446681, Eucgr.C02111, Eucgr.E02199, Eucgr.C02229, Eucgr.C02112, Eucgr.E02936, LOC104419295, LOC108956932, LOC104457347, LOC104430599, LOC104435189, LOC104432979, Eucgr.C01920, Eucgr.C01915, LOC104446807, LOC104416680, Eucgr.H03723,
Eucgr.E03085, Eucgr.H01903, Eucgr.E02234, LOC104416859, Eucgr.E02571, Eucgr.E03482, LOC104446442, LOC104444717, Eucgr.E03087, LOC104451927, LOC104414979, LOC104453460, Eucgr.H02155, Eucgr.E02343, LOC108954769, Eucgr.F03380, Eucgr.C02231, Eucgr.H00839, Eucgr.E02337, LOC104444785, Eucgr.L00805
